Gut microbiome atlas model msp_1891: Arginine and proline metabolism
Organism: unclassified Blautia (metagenomic species pangenome msp_1891)
15 reactions.
The model file names no subsystems; reactions are grouped by the subsystem or pathway that their identifiers have in BiGG, VMH, KEGG or MetaCyc, so a group may be only a fragment of its pathway.

1. L-Arginine carboxy-lyase, EC 4.1.1.19
   L-Arginine + H+ → CO2 + Agmatine  (cytosol)

2. Agmatine amidinohydrolase, EC 3.5.3.11
   H2O + Agmatine → Urea + Putrescine  (cytosol)

3. Acetyl-CoA:alkane-alpha,omega-diamine N-acetyltransferase, EC 2.3.1.57
   Acetyl-CoA + Putrescine → CoA + H+ + N-Acetylputrescine  (cytosol)

4. putrescine:2-oxoglutarate aminotransferase, EC 2.6.1.29, 2.6.1.82
   2-Oxoglutarate + Putrescine ⇌ L-Glutamate + 4-Aminobutanal  (cytosol)

5. ATP:L-glutamate 5-phosphotransferase, EC 2.7.2.11
   ATP + L-Glutamate + H+ ⇌ ADP + L-Glutamyl 5-phosphate  (cytosol)

6. Acetyl-CoA:L-glutamate N-acetyltransferase, EC 2.3.1.1
   Acetyl-CoA + L-Glutamate → CoA + H+ + N-Acetyl-L-glutamate  (cytosol)

7. N2-Acetyl-L-ornithine:L-glutamate N-acetyltransferase, EC 2.3.1.35
   L-Glutamate + N-Acetylornithine ⇌ Ornithine + N-Acetyl-L-glutamate  (cytosol)

8. L-Ornithine carboxy-lyase, EC 4.1.1.17
   Ornithine + H+ → CO2 + Putrescine  (cytosol)

9. Carbamoyl-phosphate:L-ornithine carbamoyltransferase, EC 2.1.3.3
   Ornithine + Carbamoylphosphate → Phosphate + 2 H+ + Citrulline  (cytosol)

10. ATP:N-acetyl-L-glutamate 5-phosphotransferase, EC 2.7.2.8
   ATP + H+ + N-Acetyl-L-glutamate ⇌ ADP + n-acetylglutamyl-phosphate  (cytosol)

11. N-Acetyl-L-glutamate-5-semialdehyde:NADP+ 5-oxidoreductase, EC 1.2.1.38
   NADP + Phosphate + 2-Acetamido-5-oxopentanoate ⇌ NADPH + n-acetylglutamyl-phosphate  (cytosol)

12. N2-Acetyl-L-ornithine:2-oxoglutarate aminotransferase, EC 2.6.1.11
   2-Oxoglutarate + N-Acetylornithine ⇌ L-Glutamate + 2-Acetamido-5-oxopentanoate  (cytosol)

13. 4-aminobutanal:NAD+ 1-oxidoreductase, EC 1.2.1.19, 1.2.1.3
   H2O + NAD + 4-Aminobutanal → NADH + 2 H+ + GABA  (cytosol)

14. N2-Acetyl-L-ornithine amidohydrolase, EC 3.5.1.14, 3.5.1.16
   H2O + N-Acetylornithine → Acetate + Ornithine  (cytosol)

15. carbamoyl-phosphate:N2-acetyl-L-ornithine carbamoyltransferase, EC 2.1.3.9
   Carbamoylphosphate + N-Acetylornithine → Phosphate + 2 H+ + N-Acetyl-L-citrulline  (cytosol)